Porphyrin metabolism - Mycolicibacterium aichiense
KEGG pathway maic00860
Organism: Mycolicibacterium aichiense (Prokaryotes > Bacteria > Actinomycetota > Mycolicibacterium)
Projected from a reference pathway through KEGG orthologs, so not all of it need apply to this organism.
Class: Metabolism > Metabolism of cofactors and vitamins

Porphyrins are a group of chemical compounds with the backbone ring structure consisting of four linked pyrrole units. Metal complexes of porphyrins, as well as those of corrinoids with the one-carbon shorter ring structure, play important biological roles. They include iron-containing heme, magnesium-containing chlorophyll, nickel-containing coenzyme F430 and cobalt-containing cobamide (such as vitamin B12 coenzyme) as shown in this map.

Cobalamin biosynthesis, cobyrinate a,c-diamide => cobalamin (module M00122, complete in this genome)
Step 1: Cob(II)yrinate a,c diamide => Adenosyl cobyrinate a,c diamide. 2 ATP + 2 Cob(II)yrinate a,c diamide + [Reduced NADPH---hemoprotein reductase] <=> 2 Triphosphate + 2 Adenosyl cobyrinate a,c diamide + [Oxidized NADPH---hemoprotein reductase] (R12184, EC 2.5.1.17). Catalysed by cob(I)alamin adenosyltransferase: MAIC_39290; cob(I)alamin adenosyltransferase: cobO (MAIC_19470).
Step 2: Adenosyl cobyrinate a,c diamide => Adenosyl cobyrinate hexaamide. Adenosyl cobyrinate a,c diamide + 4 L-Glutamine + 4 ATP + 4 H2O <=> Adenosyl cobyrinate hexaamide + 4 L-Glutamate + 4 Orthophosphate + 4 ADP (R05225, EC 6.3.5.10). Catalysed by adenosylcobyric acid synthase: cobQ (MAIC_19070).
Step 3: Adenosyl cobyrinate hexaamide => Adenosyl cobinamide. ATP + Adenosyl cobyrinate hexaamide + (R)-1-Aminopropan-2-ol <=> ADP + Orthophosphate + Adenosyl cobinamide (R07302, EC 6.3.1.10). Catalysed by adenosylcobinamide-phosphate synthase: cobD (MAIC_33970).
Step 4: Adenosyl cobinamide => Adenosyl cobinamide phosphate. Adenosyl cobinamide + ATP <=> Adenosyl cobinamide phosphate + ADP (R05221, EC 2.7.1.156). Catalysed by adenosylcobinamide kinase / adenosylcobinamide-phosphate guanylyltransferase: cobU (MAIC_33510). Alternatively: Adenosyl cobinamide + GTP <=> Adenosyl cobinamide phosphate + GDP (R06558, EC 2.7.1.156). Catalysed by adenosylcobinamide kinase / adenosylcobinamide-phosphate guanylyltransferase: cobU.
- Alternative to steps 3-4: Adenosyl cobyrinate hexaamide => Adenosyl cobinamide phosphate. Adenosyl cobyrinate hexaamide + D-1-Aminopropan-2-ol O-phosphate + ATP <=> Adenosyl cobinamide phosphate + ADP + Orthophosphate (R06529, EC 6.3.1.10). Catalysed by adenosylcobinamide-phosphate synthase: cobD.
Step 5: Adenosyl cobinamide phosphate => Adenosine-GDP-cobinamide. Adenosyl cobinamide phosphate + GTP <=> Adenosine-GDP-cobinamide + Diphosphate (R05222, EC 2.7.7.62). Catalysed by adenosylcobinamide kinase / adenosylcobinamide-phosphate guanylyltransferase: cobU.
Step 6: New starting compound: Dimethylbenzimidazole => N1-(5-Phospho-alpha-D-ribosyl)-5,6-dimethylbenzimidazole. Nicotinate D-ribonucleotide + Dimethylbenzimidazole <=> Nicotinate + N1-(5-Phospho-alpha-D-ribosyl)-5,6-dimethylbenzimidazole + H+ (R04148, EC 2.4.2.21). Catalysed by nicotinate-nucleotide--dimethylbenzimidazole phosphoribosyltransferase: cobT (MAIC_33520).
Step 7: N1-(5-Phospho-alpha-D-ribosyl)-5,6-dimethylbenzimidazole => alpha-Ribazole. N1-(5-Phospho-alpha-D-ribosyl)-5,6-dimethylbenzimidazole + H2O <=> alpha-Ribazole + Orthophosphate (R04594, EC 3.1.3.73). Catalysed by ribonuclease H / adenosylcobalamin/alpha-ribazole phosphatase: MAIC_33910.
Step 8: Adenosine-GDP-cobinamide + alpha-Ribazole => Cobamide coenzyme. Cobamide coenzyme + GMP <=> Adenosine-GDP-cobinamide + alpha-Ribazole (R05223, EC 2.7.8.26). Catalysed by adenosylcobinamide-GDP ribazoletransferase: cobS (MAIC_33530).

Heme biosynthesis, bacteria, glutamyl-tRNA => coproporphyrin III => heme (module M00926, complete in this genome)
Step 1: L-Glutamyl-tRNA(Glu) => (S)-4-Amino-5-oxopentanoate. L-Glutamyl-tRNA(Glu) + NADPH + H+ <=> (S)-4-Amino-5-oxopentanoate + tRNA(Glu) + NADP+ (R04109, EC 1.2.1.70). Catalysed by glutamyl-tRNA reductase: hemA (MAIC_48700).
Step 2: (S)-4-Amino-5-oxopentanoate => 5-Aminolevulinate. 5-Aminolevulinate <=> (S)-4-Amino-5-oxopentanoate (R02272, EC 5.4.3.8). Catalysed by glutamate-1-semialdehyde 2,1-aminomutase: MAIC_23740, MAIC_44420, hemL (MAIC_48490).
Step 3: 5-Aminolevulinate => Porphobilinogen. 2 5-Aminolevulinate <=> Porphobilinogen + 2 H2O (R00036, EC 4.2.1.24). Catalysed by porphobilinogen synthase: hemB (MAIC_48670).
Step 4: Porphobilinogen => Hydroxymethylbilane. 4 Porphobilinogen + H2O <=> Hydroxymethylbilane + 4 Ammonia (R00084, EC 2.5.1.61). Catalysed by hydroxymethylbilane synthase: hemC (MAIC_48690).
Step 5: Hydroxymethylbilane => Uroporphyrinogen III. Hydroxymethylbilane <=> Uroporphyrinogen III + H2O (R03165, EC 4.2.1.75). Catalysed by uroporphyrinogen-III synthase: MAIC_24870; uroporphyrinogen III methyltransferase / synthase: hemD (MAIC_48680).
Step 6: Uroporphyrinogen III => Coproporphyrinogen III. Uroporphyrinogen III <=> Coproporphyrinogen III + 4 CO2 (R03197, EC 4.1.1.37). Catalysed by uroporphyrinogen decarboxylase: hemE (MAIC_20950).
Step 7: Coproporphyrinogen III => Coproporphyrin III. Coproporphyrinogen III + 3 Oxygen <=> Coproporphyrin III + 3 Hydrogen peroxide (R04178, EC 1.3.3.15). Catalysed by protoporphyrinogen/coproporphyrinogen III oxidase: hemG (MAIC_20960).
Step 8: Coproporphyrin III => Fe-coproporphyrin III. Fe-coproporphyrin III + 2 H+ <=> Coproporphyrin III + Fe2+ (R11329, EC 4.99.1.9). Catalysed by protoporphyrin/coproporphyrin ferrochelatase: hemH (MAIC_24410).
Step 9: Fe-coproporphyrin III => Heme. Fe-coproporphyrin III + 2 Hydrogen peroxide <=> Heme + 2 CO2 + 4 H2O (R11522, EC 1.3.98.5). Catalysed by hydrogen peroxide-dependent heme synthase: MAIC_20970.

Siroheme biosynthesis, glutamyl-tRNA => siroheme (module M00846, complete in this genome)
Step 1: L-Glutamyl-tRNA(Glu) => (S)-4-Amino-5-oxopentanoate. Reaction R04109 (hemA), as in step 1 of module M00926.
Step 2: (S)-4-Amino-5-oxopentanoate => 5-Aminolevulinate. Reaction R02272 (MAIC_23740, MAIC_44420, hemL), as in step 2 of module M00926.
Step 3: 5-Aminolevulinate => Porphobilinogen. Reaction R00036 (hemB), as in step 3 of module M00926.
Step 4: Porphobilinogen => Hydroxymethylbilane. Reaction R00084 (hemC), as in step 4 of module M00926.
Step 5: Hydroxymethylbilane => Uroporphyrinogen III. Reaction R03165 (MAIC_24870, hemD), as in step 5 of module M00926.
Step 6: Uroporphyrinogen III => Precorrin 2. 2 S-Adenosyl-L-methionine + Uroporphyrinogen III <=> 2 S-Adenosyl-L-homocysteine + Precorrin 2 (R03194, EC 2.1.1.107). Catalysed by uroporphyrin-III C-methyltransferase / precorrin-2 dehydrogenase / sirohydrochlorin ferrochelatase: cobA (MAIC_19490); uroporphyrinogen III methyltransferase / synthase: hemD.
Step 7: Precorrin 2 => Sirohydrochlorin. Precorrin 2 + NAD+ <=> Sirohydrochlorin + NADH + H+ (R03947, EC 1.3.1.76). Catalysed by uroporphyrin-III C-methyltransferase / precorrin-2 dehydrogenase / sirohydrochlorin ferrochelatase: cobA.
Step 8: Sirohydrochlorin => Siroheme. Siroheme + 2 H+ <=> Fe2+ + Sirohydrochlorin (R02864, EC 4.99.1.4). Catalysed by uroporphyrin-III C-methyltransferase / precorrin-2 dehydrogenase / sirohydrochlorin ferrochelatase: cobA.

Cobalamin biosynthesis, aerobic, uroporphyrinogen III => precorrin 2 => cobyrinate a,c-diamide (module M00925, partly present)
Step 1: Uroporphyrinogen III => Precorrin 2. Reaction R03194 (cobA, hemD), as in step 6 of module M00846.
Step 2: Precorrin 2 => Precorrin 3A. S-Adenosyl-L-methionine + Precorrin 2 <=> S-Adenosyl-L-homocysteine + Precorrin 3A + H+ (R03948, EC 2.1.1.130). Catalysed by precorrin-2 C20-methyltransferase / precorrin-3B C17-methyltransferase: MAIC_25760.
Step 3: Precorrin 3A => Precorrin 3B. Precorrin 3A + Oxygen + NADH + H+ <=> Precorrin 3B + NAD+ + H2O (R05217, EC 1.14.13.83). Catalysed by precorrin-3B synthase: cobG (MAIC_25780).
Step 4: Precorrin 3B => Precorrin 4. S-Adenosyl-L-methionine + Precorrin 3B <=> S-Adenosyl-L-homocysteine + Precorrin 4 (R05180, EC 2.1.1.131). Catalysed by precorrin-2 C20-methyltransferase / precorrin-3B C17-methyltransferase: MAIC_25760.
Step 5: Precorrin 4 => Precorrin 5. S-Adenosyl-L-methionine + Precorrin 4 <=> S-Adenosyl-L-homocysteine + Precorrin 5 (R05181, EC 2.1.1.133). Catalysed by precorrin-4/cobalt-precorrin-4 C11-methyltransferase: cobM (MAIC_25730).
Step 6: Precorrin 5 => Precorrin 6X. Precorrin 6X + Acetate + S-Adenosyl-L-homocysteine <=> Precorrin 5 + S-Adenosyl-L-methionine + H2O (R05219, EC 2.1.1.152). Catalysed by precorrin-6A synthase: cobF (MAIC_09300).
Step 7: Precorrin 6X => Precorrin 6Y. Precorrin 6Y + NADP+ <=> Precorrin 6X + NADPH + H+ (R05150, EC 1.3.1.54). Catalysed by precorrin-6A/cobalt-precorrin-6A reductase: cobK (MAIC_25740).
Step 8: Precorrin 6Y => Precorrin 8X. 2 S-Adenosyl-L-methionine + Precorrin 6Y <=> 2 S-Adenosyl-L-homocysteine + Precorrin 8X + CO2 (R05149, EC 2.1.1.132). Catalysed by precorrin-6B C5,15-methyltransferase / cobalt-precorrin-6B C5,C15-methyltransferase: cobL (MAIC_25720).
Step 9: Precorrin 8X <=> Hydrogenobyrinate (R05177, EC 5.4.99.61). Catalysed by precorrin-8X/cobalt-precorrin-8 methylmutase: MAIC_25770.
Step 10: Hydrogenobyrinate => Hydrogenobyrinate a,c diamide. Hydrogenobyrinate + 2 L-Glutamine + 2 ATP + 2 H2O <=> Hydrogenobyrinate a,c diamide + 2 Orthophosphate + 2 L-Glutamate + 2 ADP (R05224, EC 6.3.5.9). Catalysed by cobyrinic acid a,c-diamide synthase: cobB_1 (MAIC_19480).
Step 11: Hydrogenobyrinate a,c diamide => Cob(II)yrinate a,c diamide. Hydrogenobyrinate a,c diamide + Cobalt ion + ATP + H2O <=> Cob(II)yrinate a,c diamide + Orthophosphate + ADP + H+ (R05227, EC 6.6.1.2). Catalysed by cobaltochelatase CobN: cobN (MAIC_25850).

Heme biosynthesis, plants and bacteria, glutamate => heme (module M00121, partly present)
Step 1: L-Glutamate => L-Glutamyl-tRNA(Glu). tRNA(Glu) + L-Glutamate + ATP <=> L-Glutamyl-tRNA(Glu) + Diphosphate + AMP (R05578, EC 6.1.1.17). Catalysed by glutamyl-tRNA synthetase: gltX_1 (MAIC_03020), gltX_2 (MAIC_17980).
Step 2: L-Glutamyl-tRNA(Glu) => (S)-4-Amino-5-oxopentanoate. Reaction R04109 (hemA), as in step 1 of module M00926.
Step 3: (S)-4-Amino-5-oxopentanoate => 5-Aminolevulinate. Reaction R02272 (MAIC_23740, MAIC_44420, hemL), as in step 2 of module M00926.
Step 4: 5-Aminolevulinate => Porphobilinogen. Reaction R00036 (hemB), as in step 3 of module M00926.
Step 5: Porphobilinogen => Hydroxymethylbilane. Reaction R00084 (hemC), as in step 4 of module M00926.
Step 6: Hydroxymethylbilane => Uroporphyrinogen III. Reaction R03165 (MAIC_24870, hemD), as in step 5 of module M00926.
Step 7: Uroporphyrinogen III => Coproporphyrinogen III. Reaction R03197 (hemE), as in step 6 of module M00926.
Step 8: Coproporphyrinogen III => Protoporphyrinogen IX. Reaction R03220 or R06895. No gene is listed for this step.
Step 9: Protoporphyrinogen IX => Protoporphyrin. Protoporphyrinogen IX + 3 Oxygen <=> Protoporphyrin + 3 Hydrogen peroxide (R03222, EC 1.3.3.4). Catalysed by protoporphyrinogen/coproporphyrinogen III oxidase: hemG. Alternatively: Protoporphyrinogen IX + 3 Quinone <=> Protoporphyrin + 3 Hydroquinone (R09489, EC 1.3.5.3). Catalysed by menaquinone-dependent protoporphyrinogen oxidase: MAIC_22850.
Step 10: Protoporphyrin => Heme. Protoporphyrin + Fe2+ <=> Heme + 2 H+ (R00310, EC 4.98.1.1). Catalysed by protoporphyrin/coproporphyrin ferrochelatase: hemH.

Further reactions
- Cobalt-sirohydrochlorin => Cobalt-factor III. Cobalt-sirohydrochlorin + S-Adenosyl-L-methionine <=> Cobalt-factor III + S-Adenosyl-L-homocysteine (R05808, EC 2.1.1.151). Catalysed by precorrin-2 C20-methyltransferase / precorrin-3B C17-methyltransferase: MAIC_25760.
- Cobalt-precorrin 4 => Cobalt-precorrin 5A. Cobalt-precorrin 4 + S-Adenosyl-L-methionine <=> Cobalt-precorrin 5A + S-Adenosyl-L-homocysteine (R05810, EC 2.1.1.271). Catalysed by precorrin-4/cobalt-precorrin-4 C11-methyltransferase: cobM.
- Cobalt-precorrin 6 => Cobalt-dihydro-precorrin 6. Cobalt-precorrin 6 + NADH + H+ <=> Cobalt-dihydro-precorrin 6 + NAD+ (R05812, EC 1.3.1.106). Catalysed by precorrin-6A/cobalt-precorrin-6A reductase: cobK.
- Cobalt-dihydro-precorrin 6 => Cobalt-precorrin 7. Cobalt-dihydro-precorrin 6 + S-Adenosyl-L-methionine <=> Cobalt-precorrin 7 + S-Adenosyl-L-homocysteine + CO2 (R07774, EC 2.1.1.196). Catalysed by precorrin-6B C5,15-methyltransferase / cobalt-precorrin-6B C5,C15-methyltransferase: cobL.
- Cobalt-precorrin 7 => Cobalt-precorrin 8. Cobalt-precorrin 7 + S-Adenosyl-L-methionine <=> Cobalt-precorrin 8 + S-Adenosyl-L-homocysteine (R07775, EC 2.1.1.289). Catalysed by precorrin-6B C5,15-methyltransferase / cobalt-precorrin-6B C5,C15-methyltransferase: cobL.
- Cobalt-precorrin 8 <=> Cobyrinate (R05814, EC 5.4.99.60). Catalysed by precorrin-8X/cobalt-precorrin-8 methylmutase: MAIC_25770.
- Cobyrinate => Cob(II)yrinate a,c diamide. Cobyrinate + 2 L-Glutamine + 2 ATP + 2 H2O <=> Cob(II)yrinate a,c diamide + 2 L-Glutamate + 2 ADP + 2 Orthophosphate (R05815, EC 6.3.5.11). Catalysed by cobyrinic acid a,c-diamide synthase: cobB_1.
- Cob(I)yrinate a,c diamide => Adenosyl cobyrinate a,c diamide. Cob(I)yrinate a,c diamide + ATP <=> Adenosyl cobyrinate a,c diamide + Triphosphate (R05220, EC 2.5.1.17). Catalysed by cob(I)alamin adenosyltransferase: MAIC_39290; cob(I)alamin adenosyltransferase: cobO.
- Uroporphyrinogen I => Coproporphyrinogen I. Uroporphyrinogen I <=> Coproporphyrinogen I + 4 CO2 (R04972, EC 4.1.1.37). Catalysed by uroporphyrinogen decarboxylase: hemE.
- Protoporphyrin => Magnesium protoporphyrin. ATP + Protoporphyrin + Magnesium cation + H2O <=> ADP + Orthophosphate + Magnesium protoporphyrin + 2 H+ (R03877, EC 6.6.1.1). Catalysed by magnesium chelatase subunit D: MAIC_19460; magnesium chelatase subunit I: MAIC_09520.
- Fe2+ => Fe3+. Oxygen + 4 Fe2+ + 4 H+ <=> 4 Fe3+ + 2 H2O (R00078, EC 1.16.3.1). Catalysed by bacterioferritin: bfr_1 (MAIC_03050), bfr_2 (MAIC_29020); multicopper oxidase: mmcO (MAIC_55050).
- Biliverdin => Bilirubin. Bilirubin + Oxidised coenzyme F420-(gamma-Glu)n <=> Biliverdin + Reduced coenzyme F420-(gamma-Glu)n (R12481, EC 1.3.98.-). Catalysed by F420H(2)-dependent biliverdin reductase: MAIC_25700.
- Heme => Heme O. Heme + H2O + trans,trans-Farnesyl diphosphate <=> Heme O + Diphosphate (R07411, EC 2.5.1.141). Catalysed by heme o synthase: ctaB (MAIC_24090).
- Heme O => Heme A. Heme O + H2O + 2 Acceptor <=> Heme A + 2 Reduced acceptor (R07412, EC 1.17.99.9). Catalysed by heme a synthase: MAIC_24120.
- Heme => Biliverdin-IX-delta + Fe2+. Heme + 3 Reduced acceptor + 3 Oxygen <=> Biliverdin-IX-delta + CO + Fe2+ + 3 Acceptor + 3 H2O (R11816, EC 1.14.99.58). Catalysed by heme oxygenase (biliverdin-IX-beta and delta-forming): MAIC_55490.
- Heme => Biliverdin-IX-beta + Fe2+. Heme + 3 Reduced acceptor + 3 Oxygen <=> Biliverdin-IX-beta + CO + Fe2+ + 3 Acceptor + 3 H2O (R11817, EC 1.14.99.58). Catalysed by heme oxygenase (biliverdin-IX-beta and delta-forming): MAIC_55490.
- Cob(I)alamin => Cobamide coenzyme. ATP + Cob(I)alamin <=> Triphosphate + Cobamide coenzyme (R01492, EC 2.5.1.17). Catalysed by cob(I)alamin adenosyltransferase: MAIC_39290; cob(I)alamin adenosyltransferase: cobO.
- Cobinamide => Adenosyl cobinamide. ATP + Cobinamide <=> Triphosphate + Adenosyl cobinamide (R07268, EC 2.5.1.17). Catalysed by cob(I)alamin adenosyltransferase: MAIC_39290; cob(I)alamin adenosyltransferase: cobO.

Modules complete in this genome
- Cobalamin biosynthesis, cobyrinate a,c-diamide => cobalamin (M00122)
- Siroheme biosynthesis, glutamyl-tRNA => siroheme (M00846)
- Heme biosynthesis, bacteria, glutamyl-tRNA => coproporphyrin III => heme (M00926)
